A KEGG organism pathway
Organism: Citrobacter youngae (Prokaryotes > Bacteria > Enterobacteria > Citrobacter)
Projected from a reference pathway through KEGG orthologs, so not all of it need apply to this organism.

[Reaction sequence 1]
Step 1: UDP-glucose => UDP-glucuronate. UDP-glucose + H2O + 2 NAD+ <=> UDP-glucuronate + 2 NADH + 2 H+ (R00286, EC 1.1.1.22). Catalysed by UDPglucose 6-dehydrogenase: CD187_09010.
Step 2: UDP-glucuronate => UDP-L-Ara4O. UDP-glucuronate + NAD+ <=> UDP-L-Ara4O + CO2 + NADH + H+ (R07658, EC 1.1.1.305). Catalysed by UDP-4-amino-4-deoxy-L-arabinose formyltransferase / UDP-glucuronic acid dehydrogenase (UDP-4-keto-hexauronic acid decarboxylating): CD187_07865.
Step 3: UDP-L-Ara4O => UDP-L-Ara4N. UDP-L-Ara4O + L-Glutamate <=> UDP-L-Ara4N + 2-Oxoglutarate (R07659, EC 2.6.1.87). Catalysed by UDP-4-amino-4-deoxy-L-arabinose-oxoglutarate aminotransferase: CD187_07875.
Step 4: UDP-L-Ara4N => UDP-L-Ara4FN. 10-Formyltetrahydrofolate + UDP-L-Ara4N <=> Tetrahydrofolate + UDP-L-Ara4FN (R07660, EC 2.1.2.13). Catalysed by UDP-4-amino-4-deoxy-L-arabinose formyltransferase / UDP-glucuronic acid dehydrogenase (UDP-4-keto-hexauronic acid decarboxylating): CD187_07865.
Step 5: UDP-L-Ara4FN => Undecaprenyl phosphate alpha-L-Ara4FN. UDP-L-Ara4FN + di-trans,poly-cis-Undecaprenyl phosphate <=> Undecaprenyl phosphate alpha-L-Ara4FN + UDP (R07661, EC 2.4.2.53). Catalysed by undecaprenyl-phosphate 4-deoxy-4-formamido-L-arabinose transferase: CD187_07870.
Step 6: Undecaprenyl phosphate alpha-L-Ara4FN => Undecaprenyl phosphate alpha-L-Ara4N. Undecaprenyl phosphate alpha-L-Ara4FN + H2O <=> Undecaprenyl phosphate alpha-L-Ara4N + Formate (R07662, EC 3.5.1.-). Catalysed by undecaprenyl phosphate-alpha-L-ara4FN deformylase: CD187_07860.

[Reaction sequence 2]
Step 1: Sedoheptulose 7-phosphate <=> D-glycero-beta-D-manno-Heptose 7-phosphate (R05645, EC 5.3.1.28). Catalysed by D-sedoheptulose 7-phosphate isomerase: CD187_19315.
Step 2: D-glycero-beta-D-manno-Heptose 7-phosphate => D-glycero-beta-D-manno-Heptose 1,7-bisphosphate. ATP + D-glycero-beta-D-manno-Heptose 7-phosphate <=> ADP + D-glycero-beta-D-manno-Heptose 1,7-bisphosphate (R05646, EC 2.7.1.167). Catalysed by D-beta-D-heptose 7-phosphate kinase / D-beta-D-heptose 1-phosphate adenosyltransferase: CD187_03620.
Step 3: D-glycero-beta-D-manno-Heptose 1,7-bisphosphate => D-glycero-beta-D-manno-Heptose 1-phosphate. D-glycero-beta-D-manno-Heptose 1,7-bisphosphate + H2O <=> D-glycero-beta-D-manno-Heptose 1-phosphate + Orthophosphate (R05647, EC 3.1.3.82). Catalysed by D-glycero-D-manno-heptose 1,7-bisphosphate phosphatase: CD187_19485.
Step 4: D-glycero-beta-D-manno-Heptose 1-phosphate => ADP-D-glycero-beta-D-manno-heptose. ATP + D-glycero-beta-D-manno-Heptose 1-phosphate <=> Diphosphate + ADP-D-glycero-beta-D-manno-heptose (R05644, EC 2.7.7.70). Catalysed by D-beta-D-heptose 7-phosphate kinase / D-beta-D-heptose 1-phosphate adenosyltransferase: CD187_03620.
Step 5: ADP-D-glycero-beta-D-manno-heptose <=> ADP-L-glycero-beta-D-manno-heptose (R05176, EC 5.1.3.20). Catalysed by ADP-L-glycero-D-manno-heptose 6-epimerase: CD187_00600.

[Reaction sequence 3]
Step 1: D-Ribulose 5-phosphate <=> D-Arabinose 5-phosphate. D-Arabinose 5-phosphate <=> D-Ribulose 5-phosphate (R01530, EC 5.3.1.13). Catalysed by arabinose-5-phosphate isomerase: CD187_02560.
Step 2: D-Arabinose 5-phosphate => 3-Deoxy-D-manno-octulosonate 8-phosphate. 3-Deoxy-D-manno-octulosonate 8-phosphate + Orthophosphate <=> Phosphoenolpyruvate + D-Arabinose 5-phosphate + H2O (R03254, EC 2.5.1.55). Catalysed by 2-dehydro-3-deoxyphosphooctonate aldolase (KDO 8-P synthase): CD187_10595.
Step 3: 3-Deoxy-D-manno-octulosonate 8-phosphate => 3-Deoxy-D-manno-octulosonate. 3-Deoxy-D-manno-octulosonate 8-phosphate + H2O <=> 3-Deoxy-D-manno-octulosonate + Orthophosphate (R03350, EC 3.1.3.45). Catalysed by 3-deoxy-D-manno-octulosonate 8-phosphate phosphatase (KDO 8-P phosphatase): CD187_02555.
Step 4: 3-Deoxy-D-manno-octulosonate => CMP-3-deoxy-D-manno-octulosonate. CTP + 3-Deoxy-D-manno-octulosonate <=> Diphosphate + CMP-3-deoxy-D-manno-octulosonate (R03351, EC 2.7.7.38). Catalysed by 3-deoxy-manno-octulosonate cytidylyltransferase (CMP-KDO synthetase): CD187_15230.

[Reaction sequence 4]
Step 1: D-Glucose 1-phosphate => dTDP-glucose. dTTP + D-Glucose 1-phosphate <=> Diphosphate + dTDP-glucose (R02328, EC 2.7.7.24). Catalysed by glucose-1-phosphate thymidylyltransferase: rfbA (CD187_23785).
Step 2: dTDP-glucose => dTDP-4-oxo-6-deoxy-D-glucose. dTDP-glucose <=> dTDP-4-oxo-6-deoxy-D-glucose + H2O (R06513, EC 4.2.1.46). Catalysed by dTDP-glucose 4,6-dehydratase: CD187_23790.
Step 3: dTDP-4-oxo-6-deoxy-D-glucose => dTDP-4-amino-4,6-dideoxy-D-galactose. dTDP-4-amino-4,6-dideoxy-D-galactose + 2-Oxoglutarate <=> dTDP-4-oxo-6-deoxy-D-glucose + L-Glutamate (R04438, EC 2.6.1.59). Catalysed by dTDP-4-amino-4,6-dideoxygalactose transaminase: CD187_23775.
Step 4: dTDP-4-amino-4,6-dideoxy-D-galactose => dTDP-4-acetamido-4,6-dideoxy-alpha-D-galactose. Acetyl-CoA + dTDP-4-amino-4,6-dideoxy-D-galactose <=> CoA + dTDP-4-acetamido-4,6-dideoxy-alpha-D-galactose (R10142, EC 2.3.1.210). Catalysed by dTDP-4-amino-4,6-dideoxy-D-galactose acyltransferase: CD187_23780.

[Reaction sequence 5]
Step 1: GDP-mannose => GDP-4-dehydro-6-deoxy-D-mannose. GDP-mannose <=> GDP-4-dehydro-6-deoxy-D-mannose + H2O (R00888, EC 4.2.1.47). Catalysed by GDPmannose 4,6-dehydratase: gmd (CD187_08885), gmd (CD187_08955).
Step 2: GDP-4-dehydro-6-deoxy-D-mannose => GDP-L-fucose. GDP-L-fucose + NADP+ <=> GDP-4-dehydro-6-deoxy-D-mannose + NADPH + H+ (R05692, EC 1.1.1.271). Catalysed by GDP-L-fucose synthase: CD187_08890, CD187_08960.

[Reaction sequence 6]
Step 1: UDP-N-acetyl-alpha-D-glucosamine <=> UDP-N-acetyl-D-mannosamine (R00420, EC 5.1.3.14). Catalysed by UDP-N-acetylglucosamine 2-epimerase (non-hydrolysing): CD187_23800.
Step 2: UDP-N-acetyl-D-mannosamine => UDP-N-acetyl-D-mannosaminouronate. UDP-N-acetyl-D-mannosamine + 2 NAD+ + H2O <=> UDP-N-acetyl-D-mannosaminouronate + 2 NADH + 2 H+ (R03317, EC 1.1.1.336). Catalysed by UDP-N-acetyl-D-mannosaminuronic acid dehydrogenase: CD187_23795.

[Reaction sequence 7 (genes listed for only part of it)]
Step 1: Sedoheptulose 7-phosphate <=> D-glycero-alpha-D-manno-Heptose 7-phosphate (R09769, EC 5.3.1.28). Catalysed by D-sedoheptulose 7-phosphate isomerase: CD187_19315.
Step 2: D-glycero-alpha-D-manno-Heptose 7-phosphate => D-glycero-alpha-D-manno-Heptose 1,7-bisphosphate. Reaction R09770. No gene is listed for this step.
Step 3: D-glycero-alpha-D-manno-Heptose 1,7-bisphosphate => D-glycero-alpha-D-manno-Heptose 1-phosphate. D-glycero-alpha-D-manno-Heptose 1,7-bisphosphate + H2O <=> D-glycero-alpha-D-manno-Heptose 1-phosphate + Orthophosphate (R09771, EC 3.1.3.83). Catalysed by D-glycero-D-manno-heptose 1,7-bisphosphate phosphatase: CD187_19485.
Step 4: D-glycero-alpha-D-manno-Heptose 1-phosphate => GDP-D-glycero-alpha-D-manno-heptose. Reaction R09772. No gene is listed for this step.

[Further reactions]
N-Acetyl-D-mannosamine => N-Acetyl-D-mannosamine 6-phosphate. ATP + N-Acetyl-D-mannosamine <=> ADP + N-Acetyl-D-mannosamine 6-phosphate (R02705, EC 2.7.1.60). Catalysed by N-acylmannosamine kinase: CD187_02460.
D-Mannose 1-phosphate <=> GDP-mannose. GTP + D-Mannose 1-phosphate <=> Diphosphate + GDP-mannose (R00885, EC 2.7.7.13). Catalysed by mannose-1-phosphate guanylyltransferase: CD187_08905, CD187_08970.
N-Acetylneuraminate => N-Acetyl-D-mannosamine. N-Acetylneuraminate <=> N-Acetyl-D-mannosamine + Pyruvate (R01811, EC 4.1.3.3). Catalysed by N-acetylneuraminate lyase: nanA (CD187_02450).
D-Glucose 1-phosphate <=> UDP-glucose. UTP + D-Glucose 1-phosphate <=> Diphosphate + UDP-glucose (R00289, EC 2.7.7.9). Catalysed by UTP--glucose-1-phosphate uridylyltransferase: galF (CD187_08945), galU (CD187_10730).
N-Acetyl-alpha-D-glucosamine 1-phosphate => UDP-N-acetyl-alpha-D-glucosamine. UTP + N-Acetyl-alpha-D-glucosamine 1-phosphate <=> Diphosphate + UDP-N-acetyl-alpha-D-glucosamine (R00416, EC 2.7.7.23). Catalysed by bifunctional UDP-N-acetylglucosamine pyrophosphorylase / glucosamine-1-phosphate N-acetyltransferase: glmU (CD187_24095).

Name of this pathway: O-Antigen nucleotide sugar biosynthesis - Citrobacter youngae
KEGG pathway cyo00541
Class: Metabolism > Glycan biosynthesis and metabolism

[Modules complete in this genome]
CMP-KDO biosynthesis, ribulose-5P => CMP-KDO (M00063)
ADP-LDmanHep biosynthesis, sedoheptulose-7P => ADP-LDmanHep (M00064)
Und-P-alpha-L-Ara4N biosynthesis, UDP-Glc => UDP-L-Ara4FN => Und-P-alpha-L-Ara4N (M00761)
GDP-L-Fuc biosynthesis, GDP-Man => GDP-L-Fuc (M01016)
UDP-ManNAcA biosynthesis, UDP-GlcNAc => UDP-ManNAcA (M01014)
dTDP-D-Fuc4NAc biosynthesis, Glc-1P => dTDP-D-Fuc4NAc (M01025)
